Pyridoxine 5'-phosphate biosynthesis in Altererythrobacter lutimaris

Class: Cofactor biosynthesis. Proteins placed by automatic annotation (unreviewed entries).

Sub-pathway: pyridoxine 5'-phosphate from D-erythrose 4-phosphate
Step 4 of 5: 4-hydroxythreonine-4-phosphate dehydrogenase (EC 1.1.1.262). Genes: pdxA (HUO12_01520, A0A850H9F1)
  4-(phosphooxy)-L-threonine + NAD(+) = 3-amino-2-oxopropyl phosphate + CO2 + NADH [RHEA:32275]
Step 5 of 5: pyridoxine 5'-phosphate synthase (EC 2.6.99.2). Genes: pdxJ (HUO12_06420, A0A850H9X6)
  3-amino-2-oxopropyl phosphate + 1-deoxy-D-xylulose 5-phosphate = pyridoxine 5'-phosphate + phosphate + 2 H2O + H(+) [RHEA:15265]
